Fatty acid biosynthesis in Reinekea blandensis MED297

Class: Lipid metabolism. Proteins placed by automatic annotation (unreviewed entries).

Member: enoyl-[acyl-carrier-protein] reductase (NADH) (EC 1.3.1.9); trans-2-enoyl-CoA reductase (NAD(+)) (EC 1.3.1.44). Genes: fabV (MED297_15884, A4BDP5)
  a 2,3-saturated acyl-[ACP] + NAD(+) = a (2E)-enoyl-[ACP] + NADH + H(+) [RHEA:10240]
  a 2,3-saturated acyl-CoA + NAD(+) = a (2E)-enoyl-CoA + NADH + H(+) [RHEA:18177]
Member: 3-hydroxyacyl-[acyl-carrier-protein] dehydratase (EC 4.2.1.59); trans-2-decenoyl-[acyl-carrier-protein] isomerase (EC 5.3.3.14). Genes: fabA (MED297_01470, A4BBW4)
  a (3R)-hydroxyacyl-[ACP] = a (2E)-enoyl-[ACP] + H2O [RHEA:13097]
  (3R)-hydroxydecanoyl-[ACP] = (2E)-decenoyl-[ACP] + H2O [RHEA:41860]
  (2E)-decenoyl-[ACP] = (3Z)-decenoyl-[ACP] [RHEA:23568]
Member: 3-oxoacyl-[acyl-carrier-protein] reductase (EC 1.1.1.100). Genes: MED297_16379 (A4BDZ4)
  a (3R)-hydroxyacyl-[ACP] + NADP(+) = a 3-oxoacyl-[ACP] + NADPH + H(+) [RHEA:17397]
Member: beta-ketoacyl-[acyl-carrier-protein] synthase I (EC 2.3.1.41). Genes: MED297_01465 (A4BBW3)
  a fatty acyl-[ACP] + malonyl-[ACP] + H(+) = a 3-oxoacyl-[ACP] + holo-[ACP] + CO2 [RHEA:22836]
  (3Z)-decenoyl-[ACP] + malonyl-[ACP] + H(+) = 3-oxo-(5Z)-dodecenoyl-[ACP] + holo-[ACP] + CO2 [RHEA:54940]
Member: beta-ketoacyl-[acyl-carrier-protein] synthase I (EC 2.3.1.41); beta-ketoacyl-[acyl-carrier-protein] synthase II (EC 2.3.1.179). Genes: MED297_16364 (A4BDZ1)
  a fatty acyl-[ACP] + malonyl-[ACP] + H(+) = a 3-oxoacyl-[ACP] + holo-[ACP] + CO2 [RHEA:22836]
  (9Z)-hexadecenoyl-[ACP] + malonyl-[ACP] + H(+) = 3-oxo-(11Z)-octadecenoyl-[ACP] + holo-[ACP] + CO2 [RHEA:55040]
Other members. Genes: acpP (MED297_16374, A4BDZ3), MED297_03647 (A4BFT4)
